# Carbon fixation pathways in prokaryotes - Halorussus limi
KEGG pathway halx00720
Organism: Halorussus limi (Prokaryotes > Archaea > Methanobacteriota > Halorussus)
Genes are placed on KEGG's reference pathway by orthology. The organism may not use every step.
Class: Metabolism > Energy metabolism

[Reductive citrate cycle (Arnon-Buchanan cycle) (module M00173, partly present)]
Step 1: Acetyl-CoA => Pyruvate. 2 Reduced ferredoxin + Acetyl-CoA + CO2 + 2 H+ <=> 2 Oxidized ferredoxin + Pyruvate + CoA (R01196, EC 1.2.7.1, 1.2.7.11). Catalysed by pyruvate ferredoxin oxidoreductase alpha subunit: M0R89_13145; pyruvate ferredoxin oxidoreductase beta subunit: M0R89_13140; 2-oxoglutarate/2-oxoacid ferredoxin oxidoreductase subunit alpha: M0R89_10950; 2-oxoglutarate/2-oxoacid ferredoxin oxidoreductase subunit beta: M0R89_10955.
Step 2: Pyruvate => Phosphoenolpyruvate. ATP + Pyruvate + H2O <=> AMP + Phosphoenolpyruvate + Orthophosphate (R00199, EC 2.7.9.2). Catalysed by pyruvate, water dikinase: ppsA (M0R89_10640).
Step 3: Phosphoenolpyruvate => Oxaloacetate. Orthophosphate + Oxaloacetate <=> H2O + Phosphoenolpyruvate + CO2 (R00345, EC 4.1.1.31). Catalysed by phosphoenolpyruvate carboxylase: ppc (M0R89_03135).
Step 4: Oxaloacetate => (S)-Malate. (S)-Malate + NAD+ <=> Oxaloacetate + NADH + H+ (R00342, EC 1.1.1.37). Catalysed by malate dehydrogenase: M0R89_06535.
Step 5: (S)-Malate <=> Fumarate. (S)-Malate <=> Fumarate + H2O (R01082, EC 4.2.1.2). Catalysed by fumarate hydratase, class II: M0R89_16335.
Step 6: Fumarate <=> Succinate. Quinone + Succinate <=> Hydroquinone + Fumarate (R02164, EC 1.3.5.1). Catalysed by succinate dehydrogenase flavoprotein subunit: M0R89_17670; succinate dehydrogenase iron-sulfur subunit: M0R89_17665; succinate dehydrogenase cytochrome b subunit: sdhC (M0R89_17655); succinate dehydrogenase membrane anchor subunit: M0R89_17660.
Step 7: Succinate => Succinyl-CoA. ATP + Succinate + CoA <=> ADP + Orthophosphate + Succinyl-CoA (R00405, EC 6.2.1.5). Catalysed by succinyl-CoA synthetase alpha subunit: sucD (M0R89_00690); succinyl-CoA synthetase beta subunit: sucC (M0R89_00695).
Step 8: Succinyl-CoA => 2-Oxoglutarate. 2 Reduced ferredoxin + Succinyl-CoA + CO2 + 2 H+ <=> 2 Oxidized ferredoxin + 2-Oxoglutarate + CoA (R01197, EC 1.2.7.11, 1.2.7.3). Catalysed by 2-oxoglutarate/2-oxoacid ferredoxin oxidoreductase subunit alpha: M0R89_10950; 2-oxoglutarate/2-oxoacid ferredoxin oxidoreductase subunit beta: M0R89_10955.
Step 9: 2-Oxoglutarate => Isocitrate. Isocitrate + NADP+ <=> 2-Oxoglutarate + CO2 + NADPH + H+ (R00267, EC 1.1.1.42). Catalysed by isocitrate dehydrogenase: icd (M0R89_03690).
Step 10: Isocitrate => cis-Aconitate. Isocitrate <=> cis-Aconitate + H2O (R01900, EC 4.2.1.3). Catalysed by aconitate hydratase A / 2-methylisocitrate dehydratase: M0R89_08795.
Step 11: cis-Aconitate => Citrate. Citrate <=> cis-Aconitate + H2O (R01325, EC 4.2.1.3). Catalysed by aconitate hydratase A / 2-methylisocitrate dehydratase: M0R89_08795.
Step 12: Citrate => (3S)-Citryl-CoA. Reaction R01322. No gene is listed for this step.
Step 13: (3S)-Citryl-CoA => Oxaloacetate + Acetyl-CoA. Reaction R00354. No gene is listed for this step.

[Dicarboxylate-hydroxybutyrate cycle (module M00374, partly present)]
Step 1: Acetyl-CoA => Pyruvate. Reaction R01196 (M0R89_13145, M0R89_13140, M0R89_10950, M0R89_10955), as in step 1 of module M00173.
Step 2: Pyruvate => Phosphoenolpyruvate. Reaction R00199 (ppsA), as in step 2 of module M00173.
Step 3: Phosphoenolpyruvate => Oxaloacetate. Reaction R00345 (ppc), as in step 3 of module M00173.
Step 4: Oxaloacetate => (S)-Malate. Reaction R00342 (M0R89_06535), as in step 4 of module M00173.
Step 5: (S)-Malate <=> Fumarate. Reaction R01082 (M0R89_16335), as in step 5 of module M00173.
Step 6: Fumarate <=> Succinate. Reaction R02164 (M0R89_17670, M0R89_17665, sdhC, M0R89_17660), as in step 6 of module M00173.
Step 7: Succinate => Succinyl-CoA. Reaction R00405 (sucD, sucC), as in step 7 of module M00173.
Step 8: Succinyl-CoA => Succinate semialdehyde. Reaction R09280. No gene is listed for this step.
Step 9: Succinate semialdehyde => 4-Hydroxybutanoic acid. Reaction R09281. No gene is listed for this step.
Step 10: 4-Hydroxybutanoic acid => 4-Hydroxybutyryl-CoA. Reaction R09279. No gene is listed for this step.
Step 11: 4-Hydroxybutyryl-CoA => Crotonoyl-CoA. Reaction R10782. No gene is listed for this step.
Step 12: Crotonoyl-CoA => (S)-3-Hydroxybutanoyl-CoA. (S)-3-Hydroxybutanoyl-CoA <=> Crotonoyl-CoA + H2O (R03026, EC 4.2.1.17). Catalysed by enoyl-CoA hydratase / 3-hydroxyacyl-CoA dehydrogenase: M0R89_00310, M0R89_10010.
Step 13: (S)-3-Hydroxybutanoyl-CoA => Acetoacetyl-CoA. (S)-3-Hydroxybutanoyl-CoA + NAD+ <=> Acetoacetyl-CoA + NADH + H+ (R01975, EC 1.1.1.35). Catalysed by enoyl-CoA hydratase / 3-hydroxyacyl-CoA dehydrogenase: M0R89_00310, M0R89_10010.
Step 14: Acetoacetyl-CoA => Acetyl-CoA. 2 Acetyl-CoA <=> CoA + Acetoacetyl-CoA (R00238, EC 2.3.1.9). Catalysed by acetyl-CoA C-acetyltransferase: M0R89_14495, M0R89_16945, M0R89_17155.

[Further reactions]
  3-Hydroxypropionyl-CoA => Propenoyl-CoA. 3-Hydroxypropionyl-CoA <=> Propenoyl-CoA + H2O (R03045, EC 4.2.1.116). Catalysed by 3-hydroxypropionyl-coenzyme A dehydratase: M0R89_21400.
  (S)-Methylmalonyl-CoA => (R)-Methylmalonyl-CoA. (R)-Methylmalonyl-CoA <=> (S)-Methylmalonyl-CoA (R02765, EC 5.1.99.1). Catalysed by methylmalonyl-CoA/ethylmalonyl-CoA epimerase: mce (M0R89_10935), M0R89_15740.
  (R)-Methylmalonyl-CoA <=> Succinyl-CoA (R00833, EC 5.4.99.2). Catalysed by methylmalonyl-CoA mutase, N-terminal domain: M0R89_10865, M0R89_13540; methylmalonyl-CoA mutase, C-terminal domain: M0R89_13250.
  L-erythro-3-Methylmalyl-CoA => 2-Methylfumaryl-CoA. L-erythro-3-Methylmalyl-CoA <=> 2-Methylfumaryl-CoA + H2O (R05076, EC 4.2.1.148). Catalysed by 2-methylfumaryl-CoA hydratase: M0R89_18085.
  10-Formyltetrahydrofolate => 5,10-Methenyltetrahydrofolate. 5,10-Methenyltetrahydrofolate + H2O <=> 10-Formyltetrahydrofolate + H+ (R01655, EC 3.5.4.9). Catalysed by methylenetetrahydrofolate dehydrogenase (NADP+) / methenyltetrahydrofolate cyclohydrolase: M0R89_01075.
  5,10-Methenyltetrahydrofolate => 5,10-Methylenetetrahydrofolate. 5,10-Methylenetetrahydrofolate + NADP+ <=> 5,10-Methenyltetrahydrofolate + NADPH (R01220, EC 1.5.1.5). Catalysed by methylenetetrahydrofolate dehydrogenase (NADP+) / methenyltetrahydrofolate cyclohydrolase: M0R89_01075.
  Acetate => Acetyl-CoA. ATP + Acetate + CoA <=> AMP + Diphosphate + Acetyl-CoA (R00235, EC 6.2.1.1). Catalysed by acetyl-CoA synthetase: acs (M0R89_08570), acs (M0R89_08580), M0R89_11345, acs (M0R89_13530), M0R89_14520, M0R89_17380.
